Glutathione metabolism in Pseudoblastomonas halimionae

Class: Sulfur metabolism. Proteins placed by automatic annotation (unreviewed entries).

Member: glutathione gamma-glutamate hydrolase (EC 3.4.19.13); gamma-glutamyltransferase (EC 2.3.2.2). Genes: ggt (GRI68_11520, A0A6I4U945)
  glutathione + H2O = L-cysteinylglycine + L-glutamate [RHEA:28807]
  an S-substituted glutathione + H2O = an S-substituted L-cysteinylglycine + L-glutamate [RHEA:59468]
  an N-terminal (5-L-glutamyl)-[peptide] + an alpha-amino acid = 5-L-glutamyl amino acid + an N-terminal L-alpha-aminoacyl-[peptide] [RHEA:23904]
